L-ascorbate biosynthesis in Hordeum vulgare subsp. vulgare

Class: Cofactor biosynthesis. Proteins placed by automatic annotation (unreviewed entries).

Member: L-gulonolactone oxidase (EC 1.1.3.8). Genes: F2D3G5, F2D9G5, F2DC67, F2DHL3, F2DHX0, F2DI58, F2DTT5, F2DXA9, F2ELE2, LOC123411531 (M0XDF4), LOC123412546 (A0A8I6WDE4), HORVU.MOREX.r3.2HG0100370 (A0A8I6WMR3), LOC123407372 (A0A8I6X0L2), LOC123441004 (A0A8I6XCE0), LOC123440840 (A0A8I6XD53), HORVU.MOREX.r3.4HG0416920 (A0A8I6XR94)
  L-gulono-1,4-lactone + O2 = L-ascorbate + H2O2 + H(+) [RHEA:32363]
Other members. Genes: F2CUE6, F2E216, LOC123452547 (A0A8I6XQJ3), LOC123406034 (A0A8I6YA79), LOC123412406 (A0A8I6YPT5), LOC123404611 (A0A8I6YSS6), LOC123397599 (A0A8I7BF24)
